# Nitrogen metabolism - Loktanella salsilacus
KEGG pathway lsal00910
Organism: Loktanella salsilacus (Prokaryotes > Bacteria > Alphaproteobacteria > Loktanella)
The steps and any description are KEGG's general ones. This genome's genes are matched to them by orthology.
Class: Metabolism > Energy metabolism

The biological process of the nitrogen cycle is a complex interplay among different microorganisms catalyzing different reactions, where nitrogen is found in various oxidation states ranging from +5 in nitrate to -3 in ammonia. The core nitrogen cycle involves four reduction pathways and two oxidation pathways. Nitrogen fixation is the process of reducing atmospheric molecular nitrogen to ammonia, a biologically useful reduced form incorporated into amino acids and other vital compounds. The ability of fixing atmospheric nitrogen by the nitrogenase enzyme complex is present in restricted prokaryotes (diazotrophs). The other reduction pathways are assimilatory nitrate reduction and dissimilatory nitrate reduction both for conversion to ammonia, and denitrification. Denitrification is a respiration in which nitrate or nitrite is reduced as a terminal electron acceptor under low oxygen or anoxic conditions, producing gaseous nitrogen compounds (N2, NO and N2O) to the atmosphere. The two oxidation pathways are nitrification and anaerobic ammonium oxidation (anammox). Nitrification is the oxidation of ammonia (NH3) with oxygen into nitrite followed by the oxidation of nitrite into nitrate. The first step is performed by ammonia-oxidizing microorganisms (e.g., Nitrosomonas and Nitrosococcus) and the second step by nitrite-oxidizing microorganisms (e.g., Nitrobacter). Anammox is a biochemical process of oxidizing ammonium (NH4+) into dinitrogen gas (N2) using nitrite as an electron acceptor. It occurs in the anammoxosome, a membrane bound compartment inside the cytoplasm, of anammox bacteria (e.g., Planctomycetes).

## Assimilatory nitrate reduction, nitrate => ammonia (module M00531, complete in this genome)
1) Nitrate <=> Nitrite. Nitrite + Acceptor + H2O <=> Nitrate + Reduced acceptor (R00798, EC 1.7.99.-). Catalysed by assimilatory nitrate reductase catalytic subunit: KBK07_05250.
2) Nitrite => Ammonia. Ammonia + 3 NAD+ + 2 H2O <=> Nitrite + 3 NADH + 3 H+ (R00787, EC 1.7.1.4). Catalysed by nitrite reductase [NAD(P)H] small subunit: nirD (KBK07_05245); nitrite reductase [NAD(P)H] large subunit: nirB (KBK07_05240). Alternatively: Ammonia + 3 NADP+ + 2 H2O <=> Nitrite + 3 NADPH + 3 H+ (R00789, EC 1.7.1.4). Catalysed by nitrite reductase [NAD(P)H] small subunit: nirD; nitrite reductase [NAD(P)H] large subunit: nirB.

## Further reactions
  Carbamoyl phosphate => Carbamate. ATP + Carbamate <=> ADP + Carbamoyl phosphate (R01395, EC 2.7.2.2). Catalysed by carbamate kinase: arcC (KBK07_18935).
  Ammonia => L-Glutamine. ATP + L-Glutamate + Ammonia <=> ADP + Orthophosphate + L-Glutamine (R00253, EC 6.3.1.2). Catalysed by glutamine synthetase: KBK07_03845, glnA (KBK07_08620), KBK07_18575.
  L-Glutamate <=> Ammonia. L-Glutamate + NAD+ + H2O <=> 2-Oxoglutarate + Ammonia + NADH + H+ (R00243, EC 1.4.1.3). Catalysed by glutamate dehydrogenase (NAD(P)+): KBK07_04545.
  L-Glutamate <=> Ammonia. L-Glutamate + NADP+ + H2O <=> 2-Oxoglutarate + Ammonia + NADPH + H+ (R00248, EC 1.4.1.13, 1.4.1.3). Catalysed by glutamate dehydrogenase (NAD(P)+): KBK07_04545; glutamate synthase (NADPH) large chain: gltB (KBK07_14865); glutamate synthase (NADPH) small chain: KBK07_14875.
  L-Glutamine => L-Glutamate. 2 L-Glutamate + NADP+ <=> L-Glutamine + 2-Oxoglutarate + NADPH + H+ (R00114, EC 1.4.1.13). Catalysed by glutamate synthase (NADPH) large chain: gltB; glutamate synthase (NADPH) small chain: KBK07_14875.
  CO2 => HCO3-. HCO3- + H+ <=> CO2 + H2O (R10092, EC 4.2.1.1). Catalysed by carbonic anhydrase: KBK07_11865; carbonic anhydrase: KBK07_12830.
  HCO3- + Cyanate => Carbamate. Cyanate + H+ + HCO3- <=> CO2 + Carbamate (R03546, EC 4.2.1.104). Catalysed by cyanate lyase: cynS (KBK07_17340).
  Nitrile => Ammonia. Nitrile + 2 H2O <=> Carboxylate + Ammonia (R00540, EC 3.5.5.1). Catalysed by nitrilase: KBK07_17290.

## Other genes on the map
  KBK07_05225: ABC transporter substrate-binding protein [K15576]
  KBK07_17325: ABC transporter substrate-binding protein [K15576]
  KBK07_05230: ABC transporter permease [K15577]
  ntrB (KBK07_17330): nitrate ABC transporter permease [K15577]
  KBK07_17335: ABC transporter ATP-binding protein [K15578; EC 7.3.2.4]
  KBK07_05235: ABC transporter ATP-binding protein [K15578; EC 7.3.2.4]

## Modules complete in this genome
  Assimilatory nitrate reduction, nitrate => ammonia (M00531)
